tRNA Charging (SMP0393232)

Organism: Escherichia coli SE15
Category: Metabolite Pathway / Metabolic
Propagated by homology from SMP0000820

Description
This pathway is a compilation of Escherichia coli tRNA charging reactions involving amino acids transported into the cell. The aminoacyl-tRNA synthetase is an enzyme that attaches the appropriate amino acid onto its tRNA by catalyzing the esterification of a specific cognate amino acid or its precursor to one of all its compatible cognate tRNAs to form an aminoacyl-tRNA, which plays an important role in RNA translation. 20 different Aminoacyl-tRNA synthetases can make 20 different types of aa-tRNA for each amino acid according to the genetic code. This process is called "charging" or "loading" the tRNA with amino acid. Ribosome can transfer the amino acid from tRNA to a growing peptide after the tRNA is charged.

Compounds and other labels in the diagram
Glycine; Glycyl-tRNA(Gly); L-Alanine; L-Alanyl-tRNA(Ala); L-Arginine; L-Arginyl-tRNA(Arg); L-Asparagine; L-Asparaginyl-tRNA(Asn); L-Aspartic acid; L-Aspartyl-tRNA(Asp); L-Cysteine; L-Cysteinyl-tRNA(Cys); L-Glutamic acid; L-Glutamine; L-Glutaminyl-tRNA(Gln); L-Glutamyl-tRNA(Glu); L-Histidine; L-Histidyl-tRNA(His); L-Isoleucine; L-Isoleucyl-tRNA(Ile); L-Leucine; L-Leucyl-tRNA(Leu); L-Lysine; L-Lysyl-tRNA(Lys); L-Methionine; L-methionyl-tRNA(Met); L-Phenylalanine; L-Phenylalanyl-tRNA(Phe); L-Proline; L-Prolyl-tRNA(Pro); L-Serine; L-Seryl-tRNA(Ser); L-Threonine; L-Threonyl-tRNA(Thr); L-Tryptophan; L-Tryptophyl-tRNA(Trp); L-Tyrosine; L-Tyrosyl-tRNA(Tyr); L-Valine; L-Valyl-tRNA(Val); tRNA(Ala); tRNA(Arg); tRNA(Asn); tRNA(Asp); tRNA(Cys); tRNA(Gln); tRNA(Glu); tRNA(gly); tRNA(His); tRNA(Ile); tRNA(Leu); tRNA(Lys);  tRNA(Met); tRNA(Phe); tRNA(Pro); tRNA(Ser); tRNA(Thr); tRNA(Trp); tRNA(Tyr); tRNA(Val)

Reactions among these elements
1. L-Glutamine + Adenosine triphosphate + Hydrogen Ion + tRNA(Gln) => Adenosine diphosphate + Pyrophosphate + L-Glutaminyl-tRNA(Gln); catalysed by glutamyl-tRNA synthetase , glutamyl-tRNA synthetase

References
PMID 2668891, PMID 9097040, PMID 9278503, PMID 1864365, PMID 2014166, PMID 1992490, PMID 3015933, PMID 2201777, PMID 9205837, PMID 16738553, PMID 6309809, PMID 8041620, PMID 8065908, PMID 7537870, PMID 3029694, PMID 18245285, PMID 3320963, PMID 8905232